# Alanine, aspartate and glutamate metabolism - Vescimonas fastidiosa
KEGG pathway vfa00250
Organism: Vescimonas fastidiosa (Prokaryotes > Bacteria > Clostridia > Vescimonas)
Derived from the reference map by orthology, which does not show that the pathway is active here.
Class: Metabolism > Amino acid metabolism

## Reactions
  L-Glutamate <=> Ammonia + 2-Oxoglutarate. L-Glutamate + NADP+ + H2O <=> 2-Oxoglutarate + Ammonia + NADPH + H+ (R00248, EC 1.4.1.13, 1.4.1.4). Catalysed by glutamate dehydrogenase (NADP+): gdh (MM35RIKEN_07060); glutamate synthase (NADPH) small chain: aspB (MM35RIKEN_00810).
  L-Glutamine + 2-Oxoglutarate => L-Glutamate. 2 L-Glutamate + NADP+ <=> L-Glutamine + 2-Oxoglutarate + NADPH + H+ (R00114, EC 1.4.1.13). Catalysed by glutamate synthase (NADPH) small chain: aspB.
  L-Glutamate => L-Glutamine. ATP + L-Glutamate + Ammonia <=> ADP + Orthophosphate + L-Glutamine (R00253, EC 6.3.1.2). Catalysed by glutamine synthetase: MM35RIKEN_00370, MM35RIKEN_00410, MM35RIKEN_10570.
  L-Glutamine => D-Glucosamine 6-phosphate. L-Glutamine + D-Fructose 6-phosphate <=> L-Glutamate + D-Glucosamine 6-phosphate (R00768, EC 2.6.1.16). Catalysed by glutamine---fructose-6-phosphate transaminase (isomerizing): glmS (MM35RIKEN_01670).
  Pyruvate => L-Alanine. L-Alanine + NAD+ + H2O <=> Pyruvate + Ammonia + NADH + H+ (R00396, EC 1.4.1.1). Catalysed by alanine dehydrogenase: MM35RIKEN_12970.
  L-Aspartate <=> Oxaloacetate. L-Aspartate + 2-Oxoglutarate <=> Oxaloacetate + L-Glutamate (R00355, EC 2.6.1.1). Catalysed by aspartate aminotransferase: aspB (MM35RIKEN_11330); aspartate aminotransferase: MM35RIKEN_06880.
  L-Aspartate => L-Asparagine. ATP + L-Aspartate + Ammonia <=> AMP + Diphosphate + L-Asparagine (R00483, EC 6.3.1.1). Catalysed by aspartate--ammonia ligase: asnA (MM35RIKEN_06890).
  L-Asparagine => L-Aspartate. L-Asparagine + H2O <=> L-Aspartate + Ammonia (R00485, EC 3.5.1.1). Catalysed by L-asparaginase: aspG (MM35RIKEN_18960).
  L-Aspartate <=> D-Aspartate (R00491, EC 5.1.1.13). Catalysed by aspartate racemase: MM35RIKEN_11650.
  L-Aspartate <=> L-Asparagine. ATP + L-Aspartate + L-Glutamine + H2O <=> AMP + Diphosphate + L-Asparagine + L-Glutamate (R00578, EC 6.3.5.4). Catalysed by asparagine synthase (glutamine-hydrolysing): asnB (MM35RIKEN_11770).
  L-Aspartate => N6-(1,2-Dicarboxyethyl)-AMP. GTP + IMP + L-Aspartate <=> GDP + Orthophosphate + N6-(1,2-Dicarboxyethyl)-AMP (R01135, EC 6.3.4.4). Catalysed by adenylosuccinate synthase: purA (MM35RIKEN_23210).
  N6-(1,2-Dicarboxyethyl)-AMP => Fumarate. N6-(1,2-Dicarboxyethyl)-AMP <=> Fumarate + AMP (R01083, EC 4.3.2.2). Catalysed by adenylosuccinate lyase: MM35RIKEN_23220.
